Entner-Doudoroff pathway in Caballeronia cordobensis

Class: Carbohydrate metabolism. Proteins placed by automatic annotation (unreviewed entries).

Member: phosphogluconate dehydratase (EC 4.2.1.12). Genes: edd (AWB70_05776, A0A158J2G9)
  6-phospho-D-gluconate = 2-dehydro-3-deoxy-6-phospho-D-gluconate + H2O [RHEA:17277]
